Glycerol degradation via glycerol kinase pathway in Thalassospira profundimaris

Class: Polyol metabolism. Proteins placed by automatic annotation (unreviewed entries).

Sub-pathway: sn-glycerol 3-phosphate from glycerol
Step 1 of 1: glycerol kinase (EC 2.7.1.30). Genes: glpK (TH25_24540, A0A367WH32), glpK (TH30_18555, A0A367WQ84)
  glycerol + ATP = sn-glycerol 3-phosphate + ADP + H(+) [RHEA:21644]
